L-methionine biosynthesis via de novo pathway in Catagonus wagneri

Class: Amino-acid biosynthesis. Proteins placed by automatic annotation (unreviewed entries).

Sub-pathway: L-methionine from L-homocysteine (BhmT route)
Step 1 of 1: betaine--homocysteine S-methyltransferase (EC 2.1.1.5). Genes: BHMT2 (A0A8C3WFU9), BHMT (A0A8C3WH28)
  L-homocysteine + glycine betaine = N,N-dimethylglycine + L-methionine [RHEA:22336]

Sub-pathway: L-methionine from L-homocysteine (MetH route)
Step 1 of 1: methionine synthase (EC 2.1.1.13). Genes: MTR (A0A8C3YNI4)
  (6S)-5-methyl-5,6,7,8-tetrahydrofolate + L-homocysteine = (6S)-5,6,7,8-tetrahydrofolate + L-methionine [RHEA:11172]

Not placed at a step:
Other members. Genes: BHMT2 (A0A8C3WC07)
